Organism: Ectopseudomonas oleovorans. Proteins placed by automatic annotation (unreviewed entries).

Member: 6-carboxytetrahydropterin synthase (EC 4.1.2.50). Genes: queD (DBO86_02010, A0A2S7FJG7)
  7,8-dihydroneopterin 3'-triphosphate + H2O = 6-carboxy-5,6,7,8-tetrahydropterin + triphosphate + acetaldehyde + 2 H(+) [RHEA:27966]
Member: 7-carboxy-7-deazaguanine synthase (EC 4.3.99.3). Genes: queE (DBO86_21745, A0A2T5PHB6)
  6-carboxy-5,6,7,8-tetrahydropterin + H(+) = 7-carboxy-7-carbaguanine + NH4(+) [RHEA:27974]
Member: 7-cyano-7-deazaguanine synthase (EC 6.3.4.20). Genes: queC (DBO86_21740, A0A2T5PH39)
  7-carboxy-7-carbaguanine + NH4(+) + 2 ATP = 7-cyano-7-carbaguanine + 2 AMP + 2 diphosphate + 2 H(+) [RHEA:27982]

Pathway: 7-cyano-7-deazaguanine biosynthesis (purine metabolism) in Ectopseudomonas oleovorans.
